A KEGG organism pathway
Organism: Pseudomonas solani Sm006 (Prokaryotes > Bacteria > other Gammaproteobacteria > Pseudomonas)
Projected from a reference pathway through KEGG orthologs, so not all of it need apply to this organism.

Reactions
UDP-glucose => UDP-glucuronate. UDP-glucose + H2O + 2 NAD+ <=> UDP-glucuronate + 2 NADH + 2 H+ (R00286, EC 1.1.1.22). Catalysed by UDPglucose 6-dehydrogenase: udg (PSm6_47810).
2,5-Dioxopentanoate <=> 2-Oxoglutarate. 2,5-Dioxopentanoate + NADP+ + H2O <=> 2-Oxoglutarate + NADPH + H+ (R00264, EC 1.2.1.26). Catalysed by 2,5-dioxopentanoate dehydrogenase: PSm6_48790.

This pathway is Ascorbate and aldarate metabolism - Pseudomonas solani Sm006.
KEGG pathway psoa00053
Class: Metabolism > Carbohydrate metabolism
